A KEGG organism pathway
Organism: Saccoglossus kowalevskii (acorn worm) (Eukaryotes > Animals > other Deuterostomes > Hemichordates)
The steps and any description are KEGG's general ones. This genome's genes are matched to them by orthology.

Reaction sequence 1
1) L-Ornithine <=> L-Glutamate 5-semialdehyde. L-Ornithine + 2-Oxoglutarate <=> L-Glutamate 5-semialdehyde + L-Glutamate (R00667, EC 2.6.1.13). Catalysed by ornithine--oxo-acid transaminase: 100371119.
2) L-Glutamate 5-semialdehyde <=> (S)-1-Pyrroline-5-carboxylate. L-Glutamate 5-semialdehyde <=> (S)-1-Pyrroline-5-carboxylate + H2O (R03314). Non-enzymatic.
3) (S)-1-Pyrroline-5-carboxylate <=> L-Proline. L-Proline + NAD+ <=> (S)-1-Pyrroline-5-carboxylate + NADH + H+ (R01248, EC 1.5.1.2). Catalysed by pyrroline-5-carboxylate reductase: 100369672, 100376371, 100376525. Alternatively: L-Proline + NADP+ <=> (S)-1-Pyrroline-5-carboxylate + NADPH + H+ (R01251, EC 1.5.1.2). Catalysed by pyrroline-5-carboxylate reductase: 100369672, 100376371, 100376525.
4) L-Proline => (S)-1-Pyrroline-5-carboxylate. L-Proline + Quinone <=> (S)-1-Pyrroline-5-carboxylate + Hydroquinone (R01253, EC 1.5.5.2). Catalysed by proline dehydrogenase: 100366302.

Reaction sequence 2
1) L-Arginine <=> Guanidinoacetate. L-Arginine + Glycine <=> L-Ornithine + Guanidinoacetate (R00565, EC 2.1.4.1). Catalysed by glycine amidinotransferase: 100366449, 100366596, 100375259, 100376812.
2) Guanidinoacetate => Creatine. S-Adenosyl-L-methionine + Guanidinoacetate <=> S-Adenosyl-L-homocysteine + Creatine (R01883, EC 2.1.1.2). Catalysed by guanidinoacetate N-methyltransferase: 100376150.
3) Creatine => Phosphocreatine. ATP + Creatine <=> ADP + Phosphocreatine (R01881, EC 2.7.3.2). Catalysed by creatine kinase: 100366583, 100371057, 100377006, 102805212; creatine kinase M-type: 100366652.
4) Phosphocreatine => Creatinine. Phosphocreatine <=> Creatinine + Orthophosphate (R07420). Non-enzymatic.

Reaction sequence 3
1) L-Glutamate => L-Glutamyl 5-phosphate. ATP + L-Glutamate <=> ADP + L-Glutamyl 5-phosphate (R00239, EC 2.7.2.11). Catalysed by delta-1-pyrroline-5-carboxylate synthetase: ALDH18A1 (100375273).
2) L-Glutamyl 5-phosphate => L-Glutamate 5-semialdehyde. L-Glutamate 5-semialdehyde + Orthophosphate + NADP+ <=> L-Glutamyl 5-phosphate + NADPH + H+ (R03313, EC 1.2.1.41). Catalysed by delta-1-pyrroline-5-carboxylate synthetase: ALDH18A1.
3) L-Glutamate 5-semialdehyde <=> (S)-1-Pyrroline-5-carboxylate. L-Glutamate 5-semialdehyde <=> (S)-1-Pyrroline-5-carboxylate + H2O (R03314). Non-enzymatic.
4) (S)-1-Pyrroline-5-carboxylate <=> L-Proline. Reaction R01251 (100369672, 100376371, 100376525), as in step 3 of reaction sequence 1.

Reaction sequence 4
1) L-Arginine => L-Ornithine. L-Arginine + H2O <=> L-Ornithine + Urea (R00551, EC 3.5.3.1). Catalysed by arginase: 100378388.
2) L-Ornithine => Putrescine. L-Ornithine <=> Putrescine + CO2 (R00670, EC 4.1.1.17). Catalysed by ornithine decarboxylase: odc1 (100303479), 102800760, 102803924, 102806438, 102807752.

Reaction sequence 5 (genes listed for only part of it)
1) Putrescine => N-Acetylputrescine. Reaction R01156. No gene is listed for this step.
2) N-Acetylputrescine => N4-Acetylaminobutanal. N-Acetylputrescine + H2O + Oxygen <=> N4-Acetylaminobutanal + Ammonia + Hydrogen peroxide (R04025, EC 1.4.3.4). Catalysed by monoamine oxidase: 100368936, 100372044, 100376603, 102806201, 102809169.
3) N4-Acetylaminobutanal => 4-Acetamidobutanoate. N4-Acetylaminobutanal + NAD+ + H2O <=> 4-Acetamidobutanoate + NADH + H+ (R05050, EC 1.2.1.3). Catalysed by aldehyde dehydrogenase (NAD+): 100367555, 100373465, 100375876, 100377174; aldehyde dehydrogenase family 9 member A1: 100373270; aldehyde dehydrogenase family 7 member A1: 100370075.
4) 4-Acetamidobutanoate => 4-Aminobutanoate. Reaction R01987. No gene is listed for this step.

Further reactions
S-Adenosylmethioninamine + Putrescine => Spermidine. S-Adenosylmethioninamine + Putrescine <=> 5'-Methylthioadenosine + Spermidine (R01920, EC 2.5.1.16). Catalysed by spermidine synthase: 100370747.
L-Glutamate 5-semialdehyde => L-Glutamate. L-Glutamate 5-semialdehyde + NADP+ + H2O <=> L-Glutamate + NADPH + H+ (R13148, EC 1.2.1.88). Catalysed by 1-pyrroline-5-carboxylate dehydrogenase: 100377239.
4-Guanidinobutanamide => 4-Guanidinobutanoate. 4-Guanidinobutanamide + H2O <=> 4-Guanidinobutanoate + Ammonia (R03180, EC 3.5.1.4). Catalysed by amidase: 100369041, 100369329, 102807487.
4-Guanidinobutanoate <=> 4-Aminobutanoate. 4-Guanidinobutanoate + H2O <=> 4-Aminobutanoate + Urea (R01990, EC 3.5.3.7). Catalysed by taurocyamine/4-guanidinobutanoate/3-guanidinopropanoate hydrolase: 100368327, 100372203.
4-Aminobutanoate => 4-Guanidinobutanoate. L-Arginine + 4-Aminobutanoate <=> L-Ornithine + 4-Guanidinobutanoate (R01989, EC 2.1.4.1). Catalysed by glycine amidinotransferase: 100366449, 100366596, 100375259, 100376812.
4-Aminobutyraldehyde => 4-Aminobutanoate. 4-Aminobutyraldehyde + NADP+ + H2O <=> 4-Aminobutanoate + NADPH + H+ (R01986, EC 1.2.1.3). Catalysed by aldehyde dehydrogenase (NAD+): 100367555, 100373465, 100375876, 100377174; aldehyde dehydrogenase family 9 member A1: 100373270; aldehyde dehydrogenase family 7 member A1: 100370075.
4-Aminobutyraldehyde => 4-Aminobutanoate. 4-Aminobutyraldehyde + NAD+ + H2O <=> 4-Aminobutanoate + NADH + H+ (R02549, EC 1.2.1.3). Catalysed by aldehyde dehydrogenase (NAD+): 100367555, 100373465, 100375876, 100377174; aldehyde dehydrogenase family 9 member A1: 100373270; aldehyde dehydrogenase family 7 member A1: 100370075.
Spermidine => 4-Aminobutyraldehyde. Spermidine + Oxygen + H2O <=> 1,3-Diaminopropane + 4-Aminobutyraldehyde + Hydrogen peroxide (R01914, EC 1.5.3.14). Catalysed by polyamine oxidase: 100373364, 100378024.
Spermine => Spermidine. Spermine + Oxygen + H2O <=> Spermidine + 3-Aminopropanal + Hydrogen peroxide (R09076, EC 1.5.3.16). Catalysed by polyamine oxidase: 100373364, 100378024.
L-Glutamate 5-semialdehyde => L-Glutamate. L-Glutamate 5-semialdehyde + NAD+ + H2O <=> L-Glutamate + NADH + H+ (R00245, EC 1.2.1.88). Catalysed by 1-pyrroline-5-carboxylate dehydrogenase: 100377239.
(S)-1-Pyrroline-5-carboxylate => L-Glutamate. (S)-1-Pyrroline-5-carboxylate + NAD+ + 2 H2O <=> L-Glutamate + NADH + H+ (R00707, EC 1.2.1.88). Catalysed by 1-pyrroline-5-carboxylate dehydrogenase: 100377239.
L-Proline => Hydroxyproline. L-Proline + 2-Oxoglutarate + Oxygen <=> Hydroxyproline + Succinate + CO2 (R01252, EC 1.14.11.2). Catalysed by prolyl 4-hydroxylase: 100369718, 100374432, 100378458, 102803100, 102804937.
Hydroxyproline => L-1-Pyrroline-3-hydroxy-5-carboxylate. Hydroxyproline + Quinone <=> L-1-Pyrroline-3-hydroxy-5-carboxylate + Hydroquinone (R03295, EC 1.5.5.3). Catalysed by hydroxyproline dehydrogenase: 100377930, 102805849, 102805974.
L-1-Pyrroline-3-hydroxy-5-carboxylate => Hydroxyproline. Hydroxyproline + NAD+ <=> L-1-Pyrroline-3-hydroxy-5-carboxylate + NADH + H+ (R03291, EC 1.5.1.2). Catalysed by pyrroline-5-carboxylate reductase: 100369672, 100376371, 100376525.
L-1-Pyrroline-3-hydroxy-5-carboxylate => Hydroxyproline. Hydroxyproline + NADP+ <=> L-1-Pyrroline-3-hydroxy-5-carboxylate + NADPH + H+ (R03293, EC 1.5.1.2). Catalysed by pyrroline-5-carboxylate reductase: 100369672, 100376371, 100376525.
L-4-Hydroxyglutamate semialdehyde => L-erythro-4-Hydroxyglutamate. L-erythro-4-Hydroxyglutamate + NADH + H+ <=> L-4-Hydroxyglutamate semialdehyde + NAD+ + H2O (R05051, EC 1.2.1.88). Catalysed by 1-pyrroline-5-carboxylate dehydrogenase: 100377239.
L-erythro-4-Hydroxyglutamate => (4R)-4-Hydroxy-2-oxoglutarate. L-erythro-4-Hydroxyglutamate + 2-Oxoglutarate <=> (4R)-4-Hydroxy-2-oxoglutarate + L-Glutamate (R05052, EC 2.6.1.1). Catalysed by aspartate aminotransferase, cytoplasmic: 100371200; aspartate aminotransferase, mitochondrial: 100370510, 100371531, 100377105.
(4R)-4-Hydroxy-2-oxoglutarate => Glyoxylate + Pyruvate. (4R)-4-Hydroxy-2-oxoglutarate <=> Pyruvate + Glyoxylate (R00471, EC 4.1.3.16). Catalysed by 4-hydroxy-2-oxoglutarate aldolase: 100372772.
L-1-Pyrroline-3-hydroxy-5-carboxylate => L-erythro-4-Hydroxyglutamate. L-1-Pyrroline-3-hydroxy-5-carboxylate + NAD+ + 2 H2O <=> L-erythro-4-Hydroxyglutamate + NADH + H+ (R04444, EC 1.2.1.88). Catalysed by 1-pyrroline-5-carboxylate dehydrogenase: 100377239.
L-1-Pyrroline-3-hydroxy-5-carboxylate => L-erythro-4-Hydroxyglutamate. L-1-Pyrroline-3-hydroxy-5-carboxylate + NADP+ + 2 H2O <=> L-erythro-4-Hydroxyglutamate + NADPH + H+ (R04445, EC 1.2.1.88). Catalysed by 1-pyrroline-5-carboxylate dehydrogenase: 100377239.
D-Proline => 1-Pyrroline-2-carboxylate. D-Proline + Oxygen <=> 1-Pyrroline-2-carboxylate + Hydrogen peroxide (R02894, EC 1.4.3.3). Catalysed by D-amino-acid oxidase: 100376988.
Peptide => L-Proline. Peptide + H2O <=> L-Proline + Peptide (R00135, EC 3.4.11.5). Catalysed by proline iminopeptidase: 100367793; cytosol aminopeptidase: 100377989.
trans-3-Hydroxy-L-proline => 1-Pyrroline-2-carboxylate. trans-3-Hydroxy-L-proline <=> 1-Pyrroline-2-carboxylate + H2O (R04374, EC 4.2.1.77). Catalysed by trans-L-3-hydroxyproline dehydratase: l3hypdh (100374014), 100375070, 100375215, 100376940.

Name of this pathway: Arginine and proline metabolism - Saccoglossus kowalevskii (acorn worm)
KEGG pathway sko00330
Class: Metabolism > Amino acid metabolism

Modules complete in this genome
Polyamine biosynthesis, arginine => ornithine => putrescine (M00134)
Creatine pathway (M00047)
Proline biosynthesis, glutamate => proline (M00015)
Proline degradation, proline => glutamate (M00970)
Proline metabolism (M00972)
